# Carbohydrate metabolism > trehalose metabolism > trehalose-6-phosphate synthase

Organism: Fragaria vesca
Source: MapMan bin assignment (PLAZA 5.0)

Genes assigned to this bin (2):
- FvH4_3g06590
- FvH4_3g17650

Identifier: 3.3.1
Parent bin: Carbohydrate metabolism > trehalose metabolism
